CTP biosynthesis via de novo pathway in Ureibacillus thermophilus

Class: Pyrimidine metabolism. Proteins placed by automatic annotation (unreviewed entries).

Sub-pathway: UDP from UMP (UMPK route)
Step 1 of 1: UMP kinase (EC 2.7.4.22). Genes: pyrH (DKZ56_07205, A0A4P6UVQ2)
  UMP + ATP = UDP + ADP [RHEA:24400]

Sub-pathway: CTP from UDP
Step 2 of 2: CTP synthase (glutamine hydrolyzing) (EC 6.3.4.2). Genes: pyrG (DKZ56_04770, A0A4V1A2X1)
  UTP + L-glutamine + ATP + H2O = CTP + L-glutamate + ADP + phosphate + 2 H(+) [RHEA:26426]
  UTP + NH4(+) + ATP = CTP + ADP + phosphate + 2 H(+) [RHEA:16597]
  L-glutamine + H2O = L-glutamate + NH4(+) [RHEA:15889]
